Ectoine biosynthesis in Roseovarius bejariae

Class: Amine and polyamine biosynthesis. Proteins placed by automatic annotation (unreviewed entries).

Sub-pathway: L-ectoine from L-aspartate 4-semialdehyde
Step 1 of 3: diaminobutyrate--2-oxoglutarate transaminase (EC 2.6.1.76). Genes: ectB (FDP25_06725, A0A844CIH4), ectB (FDP25_16785, A0A844CYB6)
  L-2,4-diaminobutanoate + 2-oxoglutarate = L-aspartate 4-semialdehyde + L-glutamate [RHEA:11160]
Step 2 of 3: diaminobutyrate acetyltransferase (EC 2.3.1.178). Genes: ectA (FDP25_06730, A0A844CKE9)
  L-2,4-diaminobutanoate + acetyl-CoA = (2S)-4-acetamido-2-aminobutanoate + CoA + H(+) [RHEA:16901]
Step 3 of 3: ectoine synthase (EC 4.2.1.108). Genes: ectC (FDP25_06720, A0A844CWV0)
  (2S)-4-acetamido-2-aminobutanoate = L-ectoine + H2O [RHEA:17281]
